MapMan bin: Cell division > DNA replication > organelle machinery > DNA recombination
Species: Marchantia polymorpha
Database: MapMan bin assignment (MapMan store resource 538)
Identifier: 13.1.6.7
Parent bin: Cell division > DNA replication > organelle machinery
Child terms with annotated genes: Cell division > DNA replication > organelle machinery > DNA recombination > recombination mediator (Whirly) (1); Cell division > DNA replication > organelle machinery > DNA recombination > recombination mediator (RAD52) (1); Cell division > DNA replication > organelle machinery > DNA recombination > Holliday junction resolvase (MOC1) (1)

Cell division > DNA replication > organelle machinery > DNA recombination > recombination mediator (Whirly) (1):
mapoly0007s0156

Cell division > DNA replication > organelle machinery > DNA recombination > recombination mediator (RAD52) (1):
mapoly0077s0052

Cell division > DNA replication > organelle machinery > DNA recombination > Holliday junction resolvase (MOC1) (1):
mapoly0206s0003
